D-alanine biosynthesis in Oceanobacillus piezotolerans

Class: Amino-acid biosynthesis. Proteins placed by automatic annotation (unreviewed entries).

Sub-pathway: D-alanine from L-alanine
Step 1 of 1: alanine racemase (EC 5.1.1.1). Genes: D8M04_14245 (A0A498D3F7), alr (D8M04_00415, A0A498DH06), alr (D8M04_07340, A0A498DRB3)
  L-alanine = D-alanine [RHEA:20249]
